Biotin metabolism in Pseudobutyrivibrio ruminis AD2017
Subsystem of AGORA2 Pseudobutyrivibrio ruminis AD2017, a genome-scale metabolic model of Pseudobutyrivibrio ruminis AD2017, version 2.01. It holds 3 reactions and 5 genes.
Reactions are grouped by the subsystem they have in other AGORA2 strains.

- Biotinyl-5-AMP + Diphosphate → ATP + Biotin + H+ in the cytoplasm. biotin-[acetyl-CoA-carboxylase] ligase, irreversible (EC 6.2.1.11, 6.3.4.9, 6.3.4.10, 6.3.4.11, 6.3.4.15), encoded by g.208698.CDS.2240 or g.208698.CDS.1490.
- Holocarboxylase (biotin covalent bound to Lys residue of apoC) + ATP + Bicarbonate → ADP + Carboxybiotin-carboxyl-carrier protein + H+ + phosphate in the cytoplasm. biotin-carboxyl-carrier-protein:carbon-dioxide ligase (ADP-forming), encoded by g.208698.CDS.1027 and (g.208698.CDS.2240 or g.208698.CDS.1490) and (g.208698.CDS.1490 or g.208698.CDS.2240) and g.208698.CDS.1283.
- S-Adenosyl-L-methionine + Dethiobiotin + Sulfur → Biotin + 5-Deoxyadenosine + H+ + L-methionine in the cytoplasm. Biotin synthase (EC 2.8.1.6), encoded by g.208698.CDS.1398.

Genes: g.208698.CDS.2240, g.208698.CDS.1490, g.208698.CDS.1027, g.208698.CDS.1283, g.208698.CDS.1398